One subsystem of EMBL GEMs Nocardiopsis chromatogenes YIM 90109, a genome-scale metabolic model of Nocardiopsis chromatogenes YIM 90109: 6 reactions and 5 genes.
The model file names no subsystems; reactions are grouped by the subsystem or pathway that their identifiers have in BiGG, VMH, KEGG or MetaCyc, so a group may be only a fragment of its pathway.

reaction | equation | compartment | EC | gene rule | PMID
Lysine oxygenase | L-Lysine + O2 → CO2 + H+ + H2O + 5-Aminopentanamide | cytosol | 1.13.12.2 | WP_017627810.1 | -
APENTAMAH | H2O + 5-Aminopentanamide → 5-Aminopentanoate + Ammonia | cytosol | 3.5.1.30 | WP_017627811.1 | -
5-aminopentanoate:2-oxoglutarate aminotransferase | 2-Oxoglutarate + 5-Aminopentanoate ⇌ L-Glutamate + 5-Oxopentanoate | cytosol | 2.6.1.48 | - | -
Glutarate-semialdehyde:NAD+ oxidoreductase | H2O + NAD+ + 5-Oxopentanoate → 2 H+ + NADH + Glutarate | cytosol | 1.2.1.20 | WP_017540722.1 or WP_017625880.1 | -
Glutaryl-CoA synthetase | ATP + CoA + Glutarate → ADP + Phosphate + Glutaryl-CoA | cytosol | 6.2.1.6 | - | -
Glutaryl-CoA dehydrogenase (citosol) | FAD + H+ + Glutaryl-CoA → Crotonoyl-CoA + CO2 + FADH2 | cytosol | 1.3.99.7 | WP_017622259.1 | -

Genes: WP_017627811.1, WP_017622259.1, WP_017627810.1, WP_017540722.1, WP_017625880.1

Subsystem: Lysine metabolism